One subsystem of EMBL GEMs Actinotalea ferrariae CF5 4, a genome-scale metabolic model of Actinotalea ferrariae CF5 4: 18 reactions and 15 genes.
The model file names no subsystems; reactions are grouped by the subsystem or pathway that their identifiers have in BiGG, VMH, KEGG or MetaCyc, so a group may be only a fragment of its pathway.

1. 3-hydroxyisobutyryl-CoA hydrolase, EC 3.1.2.4
   H2O + (S)-3-Hydroxyisobutyryl-CoA → CoA + H+ + 3-Hydroxy-2-methylpropanoate  (cytosol)

2. 3-hydroxyisobutyrate dehydrogenase, EC 1.1.1.35
   NAD+ + 3-Hydroxy-2-methylpropanoate → H+ + NADH + (S)-Methylmalonate semialdehyde  (cytosol)

3. Acetolactate synthase, EC 2.2.1.6
   H+ + 2 Pyruvate → (S)-2-Acetolactate + CO2  (cytosol)
   Genes: WP_034221792.1 and WP_034221794.1

4. Ketol-acid reductoisomerase (2,3-dihydroxy-3-methylbutanoate), EC 1.1.1.86
   (R)-2,3-Dihydroxy-3-methylbutanoate + NADP+ ⇌ (S)-2-Acetolactate + H+ + NADPH  (cytosol)
   Genes: WP_034221796.1

5. Acyl CoA dehydrogenase  isobutyryl CoA, EC 1.3.99.2
   O2 + 2 Isobutyryl-CoA → 2 H2O + 2 2-Methylprop-2-enoyl-CoA  (cytosol)
   Genes: WP_034223206.1 or WP_034224145.1

6. Dihydroxy-acid dehydratase (2,3-dihydroxy-3-methylbutanoate), EC 4.2.1.9
   (R)-2,3-Dihydroxy-3-methylbutanoate → 3-Methyl-2-oxobutanoate + H2O  (cytosol)
   Genes: WP_034221790.1

7. 2-isopropylmalate synthase, EC 2.3.3.13
   3-Methyl-2-oxobutanoate + Acetyl-CoA + H2O → 3-Carboxy-3-hydroxy-4-methylpentanoate + CoA + H+  (cytosol)
   Genes: WP_034221804.1 or WP_081802463.1

8. 2-isopropylmalate hydratase, EC 4.2.1.33
   2-Isopropylmaleate + H2O ⇌ 3-Carboxy-3-hydroxy-4-methylpentanoate  (cytosol)
   Genes: WP_034221823.1 and WP_034221824.1

9. Valine transaminase, EC 2.6.1.6
   2-Oxoglutarate + L-Valine ⇌ 3-Methyl-2-oxobutanoate + L-Glutamate  (cytosol)
   Genes: WP_034221802.1 or WP_052022391.1

10. Isoleucine transaminase, EC 2.6.1.42
   2-Oxoglutarate + L-Isoleucine ⇌ (S)-3-Methyl-2-oxopentanoate + L-Glutamate  (cytosol)
   Genes: WP_034221802.1 or WP_052022391.1

11. Leucine transaminase, EC 2.6.1.67
   2-Oxoglutarate + L-Leucine ⇌ 4-Methyl-2-oxopentanoate + L-Glutamate  (cytosol)
   Genes: WP_034221802.1 or WP_052022391.1

12. 3-isopropylmalate dehydrogenase, EC 1.1.1.85
   3-Carboxy-2-hydroxy-4-methylpentanoate + NAD+ → 3-Carboxy-4-methyl-2-oxopentanoate + H+ + NADH  (cytosol)
   Genes: WP_034221800.1

13. 2-Oxo-4-methyl-3-carboxypentanoate decarboxylation, EC 1.1.1.85
   3-Carboxy-4-methyl-2-oxopentanoate + H+ → 4-Methyl-2-oxopentanoate + CO2  (cytosol)
   Genes: none (spontaneous)

14. 3-isopropylmalate dehydratase, EC 4.2.1.33
   3-Carboxy-2-hydroxy-4-methylpentanoate ⇌ 2-Isopropylmaleate + H2O  (cytosol)
   Genes: WP_034221823.1 and WP_034221824.1

15. L-threonine deaminase, EC 4.3.1.19
   L-Threonine → 2-Oxobutanoate + Ammonium  (cytosol)
   Genes: WP_034226124.1 or WP_052023149.1

16. 2-aceto-2-hydroxybutanoate synthase, EC 2.2.1.6
   2-Oxobutanoate + H+ + Pyruvate → (S)-2-Aceto-2-hydroxybutanoate + CO2  (cytosol)

17. Ketol-acid reductoisomerase (2-Acetolactate), EC 1.1.1.86
   (S)-2-Aceto-2-hydroxybutanoate + H+ + NADPH ⇌ (R)-2,3-Dihydroxy-3-methylpentanoate + NADP+  (cytosol)
   Genes: WP_034221796.1

18. Dihydroxy-acid dehydratase (2,3-dihydroxy-3-methylpentanoate), EC 4.2.1.9
   (R)-2,3-Dihydroxy-3-methylpentanoate → (S)-3-Methyl-2-oxopentanoate + H2O  (cytosol)

Subsystem: Valine, leucine, and isoleucine metabolism